Phosphatidylethanolamine biosynthesis in Paenibacillus ginsengarvi

Class: Phospholipid metabolism. Proteins placed by automatic annotation (unreviewed entries).

Sub-pathway: phosphatidylethanolamine from CDP-diacylglycerol
Step 2 of 2: phosphatidylserine decarboxylase (EC 4.1.1.65). Genes: psd (D7M11_09220, A0A3B0CKL7)
  a 1,2-diacyl-sn-glycero-3-phospho-L-serine + H(+) = a 1,2-diacyl-sn-glycero-3-phosphoethanolamine + CO2 [RHEA:20828]
